Cyanate degradation

Organism: Glycine soja
Source: Plant Reactome R-GSO-1119586; GO: cyanate catabolic process (GO:0009440)

Inferred computationally, by protein orthology, from the curated rice pathway; names of forms and residue numbers follow that pathway's proteins.

Parent pathway: Inorganic nutrients metabolism

Steps in order:

1. Cyanate lyase
Equation: HCO3- + cyanate + H+ -> CO2 + carbamate
Location: cytosol
Catalyst: LOC114372406, cyanate hydratase activity (EC 4.2.1.104)
Where:
  HCO3- = hydrogencarbonate
Next: step 2

2. carbonic anhydrase
Equation: CO2 + H2O -> HCO3-
Location: cytosol
Catalyst: carbonate dehydratase, carbonate dehydratase activity (EC 4.2.1.1)
Where:
  carbonate dehydratase = any of LOC114370109, Homologues of bifunctional monodehydroascorbate reductase and carbonic anhydrasenectarin-3 precursor (LOC_OS08G32750), Homologues of carbonic anhydrase (LOC_OS01G45274), Homologues of carbonic anhydrase (LOC_OS09G28910)
  Homologues of bifunctional monodehydroascorbate reductase and carbonic anhydrasenectarin-3 precursor (LOC_OS08G32750) = any of LOC114407119, LOC114370463, LOC114399753, LOC114381897, LOC114369321, LOC114405286
  Homologues of carbonic anhydrase (LOC_OS01G45274) = any of LOC114409882, LOC114416451, LOC114399889, LOC114423154, LOC114411683, LOC114380301, LOC114397668
  Homologues of carbonic anhydrase (LOC_OS09G28910) = any of LOC114374204, LOC114395400, LOC114383738, LOC114386796

Genes (19): LOC114369321, LOC114370109, LOC114370463, LOC114372406, LOC114374204, LOC114380301, LOC114381897, LOC114383738, LOC114386796, LOC114395400, LOC114397668, LOC114399753, LOC114399889, LOC114405286, LOC114407119, LOC114409882, LOC114411683, LOC114416451, LOC114423154